Organism: Calamus simplicifolius
Source: MapMan bin assignment (PLAZA 5.0)

Component LHCb1/2/3 (6):
CALSI_Maker00045496, CALSI_Maker00009786, CALSI_Maker00009791, CALSI_Maker00010655, CALSI_Maker00009762, CALSI_Maker00009694

Component LHCb4 (1):
CALSI_Maker00042089

Component LHCb5 (1):
CALSI_Maker00042020

Component LHCb6 (2):
CALSI_Maker00000707, CALSI_Maker00028756

Component LHCq (1):
CALSI_Maker00045031

MapMan bin: Photosynthesis > photophosphorylation > photosystem II > LHC-II complex
Identifier: 1.1.1.1
Parent bin: Photosynthesis > photophosphorylation > photosystem II
Child terms with annotated genes: Photosynthesis > photophosphorylation > photosystem II > LHC-II complex > component LHCb1/2/3 (6); Photosynthesis > photophosphorylation > photosystem II > LHC-II complex > component LHCb4 (1); Photosynthesis > photophosphorylation > photosystem II > LHC-II complex > component LHCb5 (1); Photosynthesis > photophosphorylation > photosystem II > LHC-II complex > component LHCb6 (2); Photosynthesis > photophosphorylation > photosystem II > LHC-II complex > component LHCq (1)
